Citrate cycle (TCA cycle) in Methanohalobium evestigatum Z-7303
Subsystem of KBase model GCF_000196655.1, a genome-scale metabolic model of Methanohalobium evestigatum Z-7303. It holds 6 reactions and 6 genes.
The model file names no subsystems; reactions are grouped by the subsystem or pathway that their identifiers have in BiGG, VMH, KEGG or MetaCyc, so a group may be only a fragment of its pathway.

reaction | equation | compartment | EC | gene rule | PMID
rxn00248_c0: (S)-malate:NAD+ oxidoreductase | NAD + L-Malate <=> NADH + Oxaloacetate + H+ | cytosol | 1.1.1.299, 1.1.1.37 | mdh | -
rxn00256_c0: acetyl-CoA:oxaloacetate C-acetyltransferase (thioester-hydrolysing) | H2O + Acetyl-CoA + Oxaloacetate => CoA + H+ + Citrate | cytosol | 2.3.3.1, 2.3.3.16, 2.3.3.3 | METEV_RS07270 | -
rxn00974_c0: citrate hydro-lyase (cis-aconitate-forming) | Citrate <=> H2O + cis-Aconitate | cytosol | 4.2.1.3, 4.2.1.4 | acnA | -
rxn01388_c0: isocitrate hydro-lyase (cis-aconitate-forming) | Isocitrate <=> H2O + cis-Aconitate | cytosol | 4.2.1.3 | acnA | -
rxn00799_c0: (S)-malate hydro-lyase (fumarate-forming) | L-Malate <=> H2O + Fumarate | cytosol | 4.2.1.2 | (METEV_RS08335 and METEV_RS08330) or METEV_RS07235 | -
rxn00285_c0: Succinate:CoA ligase (ADP-forming) | ATP + CoA + Succinate => ADP + Phosphate + Succinyl-CoA | cytosol | 6.2.1.5 | - | -

Genes: mdh, METEV_RS08335, METEV_RS08330, METEV_RS07235, acnA, METEV_RS07270